Organism: Secale cereale
Source: MapMan bin assignment (PLAZA 5.0)

Genes assigned to this bin (2):
- GWHGASIY029534
- GWHGASIY029599

MapMan bin: Cell cycle organisation > mitosis and meiosis > chromatin condensation > condensin II complex > component CAP-D2B
Identifier: 13.3.1.3.1
Parent bin: Cell cycle organisation > mitosis and meiosis > chromatin condensation > condensin II complex
